Biosynthesis of various plant secondary metabolites - Thermothelomyces thermophilus
KEGG pathway mtm00999
Organism: Thermothelomyces thermophilus (Eukaryotes > Fungi > Ascomycetes > Sordariomycetes)
Derived from the reference map by orthology, which does not show that the pathway is active here.
Class: Metabolism > Biosynthesis of other secondary metabolites

## Reactions
- L-Methionine => S-Adenosyl-L-methionine. Orthophosphate + Diphosphate + S-Adenosyl-L-methionine <=> ATP + L-Methionine + H2O (R00177, EC 2.5.1.6). Catalysed by S-adenosylmethionine synthetase: MYCTH_2313783.
- cis-beta-D-Glucosyl-2-hydroxycinnamate => cis-2-Hydroxycinnamate. cis-beta-D-Glucosyl-2-hydroxycinnamate + H2O <=> cis-2-Hydroxycinnamate + D-Glucose (R04998, EC 3.2.1.21). Catalysed by beta-glucosidase: MYCTH_115968; beta-glucosidase: MYCTH_62925, MYCTH_58882, MYCTH_38200, MYCTH_2302509, MYCTH_80304, MYCTH_66804, MYCTH_2059579.
- 3-Dehydroshikimate => 3,5-Dehydroshikimate. 3-Dehydroshikimate + NADP+ <=> 3,5-Dehydroshikimate + NADPH + H+ (R12885, EC 1.1.1.25). Catalysed by pentafunctional AROM polypeptide: MYCTH_2312474.
